Organism: Thermoflavifilum thermophilum. Proteins placed by automatic annotation (unreviewed entries).

Member: glucose-6-phosphate isomerase (EC 5.3.1.9). Genes: pgi (SAMN05660895_0388, A0A1I7N206)
  alpha-D-glucose 6-phosphate = beta-D-fructose 6-phosphate [RHEA:11816]
Member: triose-phosphate isomerase (EC 5.3.1.1). Genes: tpiA (SAMN05660895_0011, A0A1I7MX79)
  D-glyceraldehyde 3-phosphate = dihydroxyacetone phosphate [RHEA:18585]
Member: phosphoenolpyruvate carboxykinase (ATP) (EC 4.1.1.49). Genes: pckA (SAMN05660895_1834, A0A1I7NGW2)
  oxaloacetate + ATP = phosphoenolpyruvate + ADP + CO2 [RHEA:18617]

Pathway: gluconeogenesis (carbohydrate biosynthesis) in Thermoflavifilum thermophilum.
